Pyruvate fermentation in Pelagibaculum spongiae

Class: Fermentation. Proteins placed by automatic annotation (unreviewed entries).

Sub-pathway: formate from pyruvate
Step 1 of 1: formate C-acetyltransferase (EC 2.3.1.54). Genes: pflB (DC094_16470, A0A2V1GSG1)
  formate + acetyl-CoA = pyruvate + CoA [RHEA:11844]
